Hexose metabolism in Nitratireductor indicus C115

Class: Carbohydrate metabolism. Proteins placed by automatic annotation (unreviewed entries).

Member: aldose 1-epimerase (EC 5.1.3.3). Genes: NA8A_07274 (K2N6M8)
  alpha-D-glucose = beta-D-glucose [RHEA:10264]
